Pathway: Arginine and proline metabolism - Candidatus Nanopelagicus limnae
KEGG pathway abam00330
Organism: Candidatus Nanopelagicus limnae (Prokaryotes > Bacteria > Actinomycetota > Nanopelagicus)
Projected from a reference pathway through KEGG orthologs, so not all of it need apply to this organism.
Class: Metabolism > Amino acid metabolism

## Proline degradation, proline => glutamate (module M00970, complete in this genome)
Step 1: L-Proline => (S)-1-Pyrroline-5-carboxylate. L-Proline + Quinone <=> (S)-1-Pyrroline-5-carboxylate + Hydroquinone (R01253, EC 1.5.5.2). Catalysed by RHH-type transcriptional regulator, proline utilization regulon repressor / proline dehydrogenase / delta 1-pyrroline-5-carboxylate dehydrogenase: B1s21122_02770.
Step 2: (S)-1-Pyrroline-5-carboxylate <=> L-Glutamate 5-semialdehyde. L-Glutamate 5-semialdehyde <=> (S)-1-Pyrroline-5-carboxylate + H2O (R03314). Non-enzymatic.
Step 3: L-Glutamate 5-semialdehyde => L-Glutamate. L-Glutamate 5-semialdehyde + NADP+ + H2O <=> L-Glutamate + NADPH + H+ (R13148, EC 1.2.1.88). Catalysed by RHH-type transcriptional regulator, proline utilization regulon repressor / proline dehydrogenase / delta 1-pyrroline-5-carboxylate dehydrogenase: B1s21122_02770.

## Further reactions
N4-Acetylaminobutanal => 4-Acetamidobutanoate. N4-Acetylaminobutanal + NAD+ + H2O <=> 4-Acetamidobutanoate + NADH + H+ (R05050, EC 1.2.1.3). Catalysed by aldehyde dehydrogenase (NAD+): B1s21122_01175.
(S)-1-Pyrroline-5-carboxylate <=> L-Proline. L-Proline + NADP+ <=> (S)-1-Pyrroline-5-carboxylate + NADPH + H+ (R01251, EC 1.5.1.2). Catalysed by pyrroline-5-carboxylate reductase: B1s21122_00500.
(S)-1-Pyrroline-5-carboxylate <=> L-Proline. L-Proline + NAD+ <=> (S)-1-Pyrroline-5-carboxylate + NADH + H+ (R01248, EC 1.5.1.2). Catalysed by pyrroline-5-carboxylate reductase: B1s21122_00500.
4-Guanidinobutanoate <=> 4-Aminobutanoate. 4-Guanidinobutanoate + H2O <=> 4-Aminobutanoate + Urea (R01990, EC 3.5.3.7). Catalysed by guanidinobutyrase: speB (B1s21122_04450).
5-Guanidino-2-oxopentanoate => 4-Guanidinobutanal. 5-Guanidino-2-oxopentanoate <=> 4-Guanidinobutanal + CO2 (R03178, EC 4.1.1.75). Catalysed by 5-guanidino-2-oxopentanoate decarboxylase: B1s21122_02855.
4-Aminobutyraldehyde => 4-Aminobutanoate. 4-Aminobutyraldehyde + NADP+ + H2O <=> 4-Aminobutanoate + NADPH + H+ (R01986, EC 1.2.1.3). Catalysed by aldehyde dehydrogenase (NAD+): B1s21122_01175.
4-Aminobutyraldehyde => 4-Aminobutanoate. 4-Aminobutyraldehyde + NAD+ + H2O <=> 4-Aminobutanoate + NADH + H+ (R02549, EC 1.2.1.3). Catalysed by aldehyde dehydrogenase (NAD+): B1s21122_01175.
L-Glutamate 5-semialdehyde => L-Glutamate. L-Glutamate 5-semialdehyde + NAD+ + H2O <=> L-Glutamate + NADH + H+ (R00245, EC 1.2.1.88). Catalysed by RHH-type transcriptional regulator, proline utilization regulon repressor / proline dehydrogenase / delta 1-pyrroline-5-carboxylate dehydrogenase: B1s21122_02770.
(S)-1-Pyrroline-5-carboxylate => L-Glutamate. (S)-1-Pyrroline-5-carboxylate + NAD+ + 2 H2O <=> L-Glutamate + NADH + H+ (R00707, EC 1.2.1.88). Catalysed by RHH-type transcriptional regulator, proline utilization regulon repressor / proline dehydrogenase / delta 1-pyrroline-5-carboxylate dehydrogenase: B1s21122_02770.
L-1-Pyrroline-3-hydroxy-5-carboxylate => Hydroxyproline. Hydroxyproline + NAD+ <=> L-1-Pyrroline-3-hydroxy-5-carboxylate + NADH + H+ (R03291, EC 1.5.1.2). Catalysed by pyrroline-5-carboxylate reductase: B1s21122_00500.
L-1-Pyrroline-3-hydroxy-5-carboxylate => Hydroxyproline. Hydroxyproline + NADP+ <=> L-1-Pyrroline-3-hydroxy-5-carboxylate + NADPH + H+ (R03293, EC 1.5.1.2). Catalysed by pyrroline-5-carboxylate reductase: B1s21122_00500.
L-4-Hydroxyglutamate semialdehyde => L-erythro-4-Hydroxyglutamate. L-erythro-4-Hydroxyglutamate + NADH + H+ <=> L-4-Hydroxyglutamate semialdehyde + NAD+ + H2O (R05051, EC 1.2.1.88). Catalysed by RHH-type transcriptional regulator, proline utilization regulon repressor / proline dehydrogenase / delta 1-pyrroline-5-carboxylate dehydrogenase: B1s21122_02770.
L-erythro-4-Hydroxyglutamate => (4R)-4-Hydroxy-2-oxoglutarate. L-erythro-4-Hydroxyglutamate + 2-Oxoglutarate <=> (4R)-4-Hydroxy-2-oxoglutarate + L-Glutamate (R05052, EC 2.6.1.1). Catalysed by aspartate aminotransferase: B1s21122_00735.
L-1-Pyrroline-3-hydroxy-5-carboxylate => L-erythro-4-Hydroxyglutamate. L-1-Pyrroline-3-hydroxy-5-carboxylate + NAD+ + 2 H2O <=> L-erythro-4-Hydroxyglutamate + NADH + H+ (R04444, EC 1.2.1.88). Catalysed by RHH-type transcriptional regulator, proline utilization regulon repressor / proline dehydrogenase / delta 1-pyrroline-5-carboxylate dehydrogenase: B1s21122_02770.
L-1-Pyrroline-3-hydroxy-5-carboxylate => L-erythro-4-Hydroxyglutamate. L-1-Pyrroline-3-hydroxy-5-carboxylate + NADP+ + 2 H2O <=> L-erythro-4-Hydroxyglutamate + NADPH + H+ (R04445, EC 1.2.1.88). Catalysed by RHH-type transcriptional regulator, proline utilization regulon repressor / proline dehydrogenase / delta 1-pyrroline-5-carboxylate dehydrogenase: B1s21122_02770.
L-Proline <=> D-Proline (R01255, EC 5.1.1.4). Catalysed by proline racemase: B1s21122_04260.
trans-3-Hydroxy-L-proline => 1-Pyrroline-2-carboxylate. trans-3-Hydroxy-L-proline <=> 1-Pyrroline-2-carboxylate + H2O (R04374, EC 4.2.1.77). Catalysed by trans-L-3-hydroxyproline dehydratase: B1s21122_02160.

## Modules complete in this genome
Proline degradation, proline => glutamate (M00970)
